DNA replication in Flavobacterium pectinovorum

Class: Genetic information processing. Proteins placed by automatic annotation (unreviewed entries).

Member: ribonucleoside-diphosphate reductase (EC 1.17.4.1). Genes: EAH81_15395 (A0A502EQT2)
  a 2'-deoxyribonucleoside 5'-diphosphate + [thioredoxin]-disulfide + H2O = a ribonucleoside 5'-diphosphate + [thioredoxin]-dithiol [RHEA:23252]
Other members. Genes: EAH81_15390 (A0A502EP95), EAH81_11115 (A0A502EST7)
